Organism: Mycolicibacterium poriferae. Proteins placed by automatic annotation (unreviewed entries).

Other members. Genes: lspA (MPOR_30860, A0A6N4VDA2)

Pathway: lipoprotein biosynthesis (signal peptide cleavage) (protein modification) in Mycolicibacterium poriferae.
